Organism: Halalkalibacter nanhaiisediminis. Proteins placed by automatic annotation (unreviewed entries).

Sub-pathway: acetyl-CoA from acetate
Step 1 of 2: acetate kinase (EC 2.7.2.1). Genes: ackA (IQ10_01659, A0A562QJQ1)
  acetate + ATP = acetyl phosphate + ADP [RHEA:11352]

Pathway: acetyl-CoA biosynthesis (metabolic intermediate biosynthesis) in Halalkalibacter nanhaiisediminis.
